Organism: Staphylococcus intermedius NCTC 11048. Proteins placed by automatic annotation (unreviewed entries).

Sub-pathway: D-ribose 5-phosphate from beta-D-ribopyranose
Step 1 of 2: D-ribose pyranase (EC 5.4.99.62). Genes: rbsD (NCTC11048_00642, A0A380G3R8)
  beta-D-ribopyranose = beta-D-ribofuranose [RHEA:25432]
Step 2 of 2: ribokinase (EC 2.7.1.15). Genes: rbsK (NCTC11048_00641, A0A380G3C1)
  D-ribose + ATP = D-ribose 5-phosphate + ADP + H(+) [RHEA:13697]

Pathway: D-ribose degradation (carbohydrate metabolism) in Staphylococcus intermedius NCTC 11048.
